Clusters of the STRING functional association network
Organism: Liquorilactobacillus mali
Each line gives the genes, then the name.

KRN27606.1, KRN27607.1, KRN27643.1, KRN27644.1, KRN27645.1, KRN27646.1, KRN27647.1, KRN27648.1, KRN27649.1, KRN26904.1, KRN26905.1, KRN26906.1, KRN26907.1, KRN26908.1, KRN26909.1, KRN26910.1, KRN26693.1, KRN26694.1, KRN26695.1, KRN26696.1, KRN26697.1, KRN26698.1 -> Mixed, incl. MobA/MobL protein, and External encapsulating structure
KRN27606.1, KRN27607.1, KRN27648.1, KRN27649.1, KRN26904.1, KRN26905.1, KRN26906.1, KRN26907.1, KRN26908.1, KRN26909.1, KRN26910.1, KRN26693.1, KRN26694.1, KRN26695.1, KRN26696.1, KRN26697.1, KRN26698.1 -> Mixed, incl. MobA/MobL protein, and External encapsulating structure
KRN27648.1, KRN27649.1, KRN26904.1, KRN26905.1, KRN26906.1, KRN26693.1, KRN26694.1, KRN26695.1, KRN26696.1, KRN26697.1, KRN26698.1 -> Mixed, incl. MobA/MobL protein, and Zeta toxin
KRN26904.1, KRN26905.1, KRN26906.1, KRN26696.1, KRN26697.1, KRN26698.1 -> MobA/MobL protein, and Coiled coil
KRN27643.1, KRN27644.1, KRN27645.1, KRN27646.1, KRN27647.1 -> Mixed, incl. Transcription cis-regulatory region binding, and DNA topoisomerase type I (single strand cut, ATP-independent) activity
KRN27631.1, KRN27632.1, KRN27633.1, KRN27634.1, KRN26600.1 -> Resolvase, N terminal domain, and Transposase DDE domain
KRN29094.1, KRN33194.1, KRN33195.1, KRN27306.1, htpX, KRN27308.1, acpS, KRN27312.1, KRN27313.1, KRN27314.1, KRN32078.1, KRN26648.1, KRN26649.1, KRN26562.1, KRN26563.1, KRN26564.1 -> Mixed, incl. HxlR-like helix-turn-helix, and mRNA interferase PemK-like
KRN26648.1, KRN26649.1, KRN26562.1, KRN26563.1, KRN26564.1 -> SpoVT / AbrB like domain, and mRNA interferase PemK-like
KRN27306.1, htpX, KRN27308.1, acpS, KRN27312.1, KRN27313.1, KRN27314.1 -> Mixed, incl. PLP-binding barrel, and Nickel cation binding
fmt, KRN34285.1, KRN34286.1, KRN34287.1, rsgA, KRN34289.1, KRN34290.1 -> Mixed, incl. Cobalt, and NusB family
KRN34415.1, KRN33174.1, KRN27010.1, KRN27011.1, KRN26911.1, KRN26912.1, KRN26913.1, KRN26914.1, KRN26915.1, KRN26921.1, KRN26922.1, KRN26923.1, KRN26924.1, KRN26925.1, KRN26926.1, KRN26927.1, KRN26928.1, KRN26929.1, KRN26579.1, KRN26580.1, KRN26541.1, KRN26542.1, KRN26543.1, KRN26544.1, KRN26545.1, KRN26546.1, KRN26538.1, KRN26539.1, KRN26424.1, KRN26425.1, KRN30770.1, KRN26315.1, KRN30475.1, KRN30478.1, KRN30479.1 -> Mixed, incl. Toxin-antitoxin complex, and Integrase, catalytic domain
KRN34415.1, KRN33174.1, KRN27010.1, KRN26915.1, KRN26921.1, KRN26922.1, KRN26923.1, KRN26924.1, KRN26541.1, KRN26542.1, KRN26543.1, KRN26544.1, KRN26545.1, KRN26546.1, KRN26538.1, KRN26539.1, KRN26424.1, KRN26425.1, KRN30770.1 -> Mixed, incl. Integrase, catalytic domain, and Regulation of growth
KRN26915.1, KRN26921.1, KRN26922.1, KRN26923.1, KRN26924.1, KRN26541.1, KRN26424.1, KRN26425.1 -> Mixed, incl. Integrase, catalytic domain, and Membrane assembly
KRN33174.1, KRN26542.1, KRN26543.1, KRN26544.1, KRN26545.1, KRN26546.1, KRN30770.1 -> Mixed, incl. PrlF antitoxin, and Domain of unknown function (DUF1906)
KRN27011.1, KRN26911.1, KRN26912.1, KRN26913.1, KRN26914.1, KRN26925.1, KRN26926.1, KRN26927.1, KRN26928.1, KRN26929.1, KRN26579.1, KRN26580.1, KRN26315.1 -> Mixed, incl. Toxin-antitoxin complex, and Phosphate transport system permease protein 1
KRN27011.1, KRN26925.1, KRN26926.1, KRN26927.1, KRN26928.1, KRN26929.1, KRN26315.1 -> Mixed, incl. Negative regulation of translation, and Phosphate transport system permease protein 1
KRN27635.1, KRN27636.1, KRN27637.1, KRN27638.1, KRN27261.1, KRN27262.1, KRN27263.1, KRN26919.1, KRN26920.1, KRN26706.1, KRN26712.1, KRN26713.1, KRN26714.1, KRN26663.1, KRN26607.1, KRN26452.1, KRN26450.1, KRN26414.1, KRN26415.1, KRN26373.1 -> Integrase, catalytic core, and Transposase IS3/IS911family
KRN27261.1, KRN27262.1, KRN27263.1, KRN26919.1, KRN26920.1, KRN26712.1, KRN26713.1, KRN26714.1, KRN26452.1, KRN26414.1, KRN26415.1, KRN26373.1 -> Mixed, incl. HTH-like domain, and Transposase IS3/IS911family
KRN27261.1, KRN27262.1, KRN27263.1, KRN26414.1, KRN26415.1, KRN26373.1 -> HTH-like domain, and Transposase IS3/IS911family
KRN26919.1, KRN26920.1, KRN26712.1, KRN26713.1, KRN26714.1, KRN26452.1 -> Integrase, catalytic core, and Transposase IS3/IS911family
KRN27635.1, KRN26706.1, KRN26663.1, KRN26607.1, KRN26450.1 -> DDE transposase retroviral integrase sub-family
KRN27854.1, KRN27855.1, KRN27639.1, KRN27640.1, KRN27641.1, KRN27642.1, KRN33043.1, KRN27529.1, KRN32017.1, KRN32079.1, KRN26645.1, KRN31623.1, KRN31624.1, KRN26577.1, KRN31108.1, KRN31109.1, KRN31110.1, KRN31111.1, KRN31112.1, KRN31113.1, KRN31114.1, KRN31115.1, KRN31116.1, KRN31117.1, KRN31119.1, KRN31121.1, KRN31122.1, KRN31124.1, KRN31125.1, KRN31126.1, KRN31127.1, KRN31128.1, KRN31129.1, KRN31130.1, KRN31131.1, KRN31132.1, KRN31133.1, KRN31134.1, KRN31135.1, KRN31136.1, KRN31137.1, KRN31138.1, KRN31139.1, KRN26428.1, KRN26429.1, KRN26224.1 -> Mixed, incl. DNA restriction-modification system, and Helix-turn-helix XRE-family like proteins
KRN33043.1, KRN27529.1, KRN32017.1, KRN26645.1, KRN26577.1, KRN31108.1, KRN31109.1, KRN31110.1, KRN31111.1, KRN31112.1, KRN31113.1, KRN31114.1, KRN31115.1, KRN31116.1, KRN31117.1, KRN31119.1, KRN31121.1, KRN31122.1, KRN31124.1, KRN31125.1, KRN31126.1, KRN31127.1, KRN31128.1, KRN31129.1, KRN31130.1, KRN31131.1, KRN31132.1, KRN31133.1, KRN31134.1, KRN31135.1, KRN31136.1, KRN31137.1, KRN31138.1, KRN31139.1, KRN26224.1 -> Mostly uncharacterized, incl. Helix-turn-helix XRE-family like proteins, and HNH nucleases
KRN31108.1, KRN31109.1, KRN31110.1, KRN31111.1, KRN31112.1, KRN31113.1, KRN31114.1, KRN31115.1, KRN31116.1, KRN31119.1, KRN31121.1, KRN31122.1, KRN31124.1, KRN31125.1, KRN31126.1, KRN31127.1, KRN31128.1, KRN31129.1, KRN31130.1, KRN31131.1, KRN31132.1, KRN31133.1, KRN31134.1, KRN31135.1, KRN31136.1, KRN31137.1, KRN31138.1, KRN31139.1 -> Mixed, incl. Helix-turn-helix XRE-family like proteins, and HNH nucleases
KRN31119.1, KRN31121.1, KRN31122.1, KRN31124.1, KRN31125.1, KRN31126.1, KRN31127.1, KRN31128.1, KRN31129.1, KRN31130.1, KRN31131.1, KRN31132.1, KRN31133.1, KRN31134.1, KRN31135.1, KRN31136.1, KRN31137.1, KRN31138.1, KRN31139.1 -> Mixed, incl. Helix-turn-helix XRE-family like proteins, and HNH nucleases
KRN31122.1, KRN31124.1, KRN31125.1, KRN31126.1, KRN31127.1, KRN31128.1 -> Mixed, incl. HNH nucleases, and Exodeoxyribonuclease activity
KRN31131.1, KRN31132.1, KRN31133.1, KRN31134.1, KRN31135.1 -> Uncharacterized
polA, priA, KRN34356.1, KRN34377.1, KRN28520.1, KRN28252.1, dnaX, KRN33058.1, KRN33149.1, KRN27004.1, KRN27005.1, KRN32090.1, dnaA, KRN32111.1, KRN32113.1, recF, gyrB, gyrA, KRN32118.1, KRN32123.1, recA, KRN31563.1, mutS, mutL, ruvA, ruvB, queA, tgt, dinB, KRN31120.1, KRN31123.1, polC, lexA, KRN30248.1, sbcD, KRN30263.1, KRN30054.1, KRN30099.1, topA, parE, parC -> DNA replication, and ATP-dependent activity, acting on DNA
priA, KRN34356.1, KRN34377.1, KRN28520.1, KRN28252.1, dnaX, dnaA, KRN32111.1, KRN32113.1, recF, gyrB, gyrA, KRN32118.1, KRN32123.1, KRN31120.1, KRN31123.1, polC, KRN30054.1, KRN30099.1, topA, parE, parC -> DNA replication, and Topoisomerase
KRN31111.1, KRN31112.1, KRN31113.1, KRN31114.1, KRN31115.1, KRN31116.1 -> Mostly uncharacterized, incl. Helix-turn-helix XRE-family like proteins
priA, KRN34356.1, KRN34377.1, KRN28520.1, KRN28252.1, dnaX, KRN32118.1, KRN32123.1, KRN31120.1, KRN31123.1, polC, KRN30054.1, KRN30099.1, topA -> DNA replication, and Primosome complex
KRN33043.1, KRN27529.1, KRN26645.1, KRN31117.1, KRN26224.1 -> Cell wall/choline-binding repeat, and Transposase DDE domain
priA, KRN32118.1, KRN32123.1, KRN31120.1, KRN31123.1, KRN30099.1, topA -> Mixed, incl. Single-stranded DNA-binding protein, and Primosome
KRN27854.1, KRN27855.1, KRN27639.1, KRN27640.1, KRN27641.1, KRN27642.1, KRN32079.1, KRN31623.1, KRN31624.1, KRN26428.1, KRN26429.1 -> Mixed, incl. DNA restriction-modification system, and Transposase activity
KRN27639.1, KRN27640.1, KRN27641.1, KRN27642.1, KRN31623.1, KRN31624.1 -> DNA restriction-modification system, and DNA binding
KRN31626.1, KRN31627.1, KRN31628.1, KRN31629.1, KRN31630.1, KRN31631.1, KRN31632.1, KRN31633.1, KRN31634.1, KRN31635.1, KRN31636.1, KRN31637.1, KRN31638.1, KRN31639.1, KRN31640.1, KRN31641.1, KRN31642.1, KRN31643.1, KRN31644.1, KRN31086.1, KRN31087.1, KRN31088.1, KRN31089.1, KRN31090.1, KRN31091.1, KRN31092.1, KRN31093.1, KRN31094.1, KRN31095.1, KRN31096.1, KRN31097.1, KRN31098.1, KRN31099.1, KRN31100.1, KRN31101.1, KRN31102.1, KRN31103.1, KRN31104.1, KRN31105.1, KRN31106.1, KRN31107.1 -> Mostly uncharacterized, incl. Glycoside hydrolase, family 25 subgroup, and Phage capsid
KRN31086.1, KRN31087.1, KRN31088.1, KRN31089.1, KRN31090.1, KRN31091.1, KRN31092.1, KRN31093.1, KRN31094.1, KRN31095.1, KRN31096.1, KRN31097.1, KRN31098.1, KRN31099.1, KRN31100.1, KRN31101.1, KRN31102.1, KRN31103.1, KRN31104.1, KRN31105.1, KRN31106.1, KRN31107.1 -> Mostly uncharacterized, incl. Glycoside hydrolase, family 25 subgroup, and Phage capsid
KRN31096.1, KRN31097.1, KRN31098.1, KRN31099.1, KRN31100.1, KRN31101.1, KRN31102.1, KRN31103.1, KRN31104.1, KRN31105.1, KRN31106.1 -> Mostly uncharacterized, incl. Phage capsid, and Toxin activity
KRN31097.1, KRN31098.1, KRN31099.1, KRN31100.1, KRN31101.1 -> Mixed, incl. Phage capsid
KRN31102.1, KRN31103.1, KRN31104.1, KRN31105.1, KRN31106.1 -> Mixed, incl. Toxin activity, and Terminase large subunit-like
